Organism: Muricoccus roseus. Proteins placed by automatic annotation (unreviewed entries).

Other members. Genes: SAMN02745194_01324 (A0A1M6EY24), SAMN02745194_03082 (A0A1M6L8E7)

Pathway: alginate biosynthesis (glycan biosynthesis) in Muricoccus roseus.
